AGORA2 Streptococcus danieliae NM51 B2 22: Glycerophospholipid metabolism (part 1 of 2)
Organism: Streptococcus danieliae NM51 B2 22
146 reactions and 13 genes.

1. 14-methyl-hexa-decanoyl-ACP[acyl-carrier-protein] transferase (AIHPDCOATA), EC 2.3.1.180
   14-methyl-hexa-decanoyl-ACP + CoA ⇌ acyl carrier protein + fa12coa,Anteiso-C17:0 CoA Anteisoheptadecanoyl-CoA  (cytosol)

2. 2-methylbutanoyl-CoA[acyl-carrier-protein] transferase (2MBCOATA), EC 2.3.1.180
   2-methylbutanoyl-CoA(4-) + acyl carrier protein ⇌ 2-methylbutanoyl-ACP,2-methylbutyryl-ACP + CoA  (cytosol)

3. 15-methyl-hexa-decanoyl-ACP[acyl-carrier-protein] transferase (IHPDCOATA), EC 2.3.1.180
   15-methyl-hexa-decanoyl-ACP + CoA ⇌ acyl carrier protein + fa11coa, Iso-C17:0 CoA Isoheptadecanoyl-CoA  (cytosol)

4. 3-methylbutanoyl-CoA[acyl-carrier-protein] transferase (IVCOATA), EC 2.3.1.180
   acyl carrier protein + Isovaleryl-CoA ⇌ 3-methylbutanoyl-ACP,isovaleryl-ACP + CoA  (cytosol)

5. isoheptadecanoyl-1-acylglycerol-3-phosphate O-acyltransferase (ACOAAGPATI17), EC 2.3.1.51
   1-isoheptadecanoyl-sn-glycerol 3-phosphate (15-methyl-hexadecanoyl, iso-C17) + fa11coa, Iso-C17:0 CoA Isoheptadecanoyl-CoA → CoA + 1,2-diisoheptadecanoyl-sn-glycerol 3-phosphate (15-methyl-hexadecanoyl, iso-C17)  (cytosol)
   Genes: Streptococcus_danieliae_NM51_B2_22.RAST.CDS.1594

6. isoheptadecanoyl-phosphatidate cytidylyltransferase (DASYNI17), EC 2.7.7.41
   CTP + H+ + 1,2-diisoheptadecanoyl-sn-glycerol 3-phosphate (15-methyl-hexadecanoyl, iso-C17) → CDP-1,2-diisoheptadecanoylglycerol (15-methyl-hexadecanoyl, iso-C17) + Diphosphate  (cytosol)
   Genes: Streptococcus_danieliae_NM51_B2_22.RAST.CDS.1850

7. isoheptadecanoyl-CDPdiacylglycerolsn-glycerol-3-phosphate 3-phosphatidyltransferase (PGSAI17), EC 2.7.8.5
   CDP-1,2-diisoheptadecanoylglycerol (15-methyl-hexadecanoyl, iso-C17) + Glycerol 3-phosphate → CMP + H+ + Phosphatidylglycerophosphate (15-methyl-hexadecanoyl, iso-C17)  (cytosol)
   Genes: Streptococcus_danieliae_NM51_B2_22.RAST.CDS.823

8. isoheptadecanoyl-Phosphatidylglycerophosphate phosphohydrolase (PGPPI17), EC 3.1.3.27
   H2O + Phosphatidylglycerophosphate (15-methyl-hexadecanoyl, iso-C17) → Phosphatidylglycerol (15-methyl-hexadecanoyl, iso-C17) + phosphate  (cytosol)

9. isoheptadecanoyl-cardiolipin synthase (CLPNSI17), EC 2.7.8.-
   2 Phosphatidylglycerol (15-methyl-hexadecanoyl, iso-C17) ⇌ cardiolipin (15-methyl-hexadecanoyl, iso-C17) + Glycerol  (cytosol)
   Genes: Streptococcus_danieliae_NM51_B2_22.RAST.CDS.504

10. myristoyl-cardiolipin synthase (CLPNS140), EC 2.7.8.-
   2 Phosphatidylglycerol (ditetradecanoyl, n-C14:0) ⇌ cardiolipin (tetratetradecanoyl, n-C14:0) + Glycerol  (cytosol)
   Genes: Streptococcus_danieliae_NM51_B2_22.RAST.CDS.504

11. palmitoyl-cardiolipin synthase (CLPNS160), EC 2.7.8.-
   2 Phosphatidylglycerol (dihexadecanoyl, n-C16:0) ⇌ cardiolipin (tetrahexadecanoyl, n-C16:0) + Glycerol  (cytosol)
   Genes: Streptococcus_danieliae_NM51_B2_22.RAST.CDS.504

12. stearoyl-cardiolipin synthase (CLPNS180), EC 2.7.8.-
   2 Phosphatidylglycerol (dioctadecanoyl, n-C18:0) ⇌ cardiolipin (tetraoctadecanoyl, n-C18:0) + Glycerol  (cytosol)
   Genes: Streptococcus_danieliae_NM51_B2_22.RAST.CDS.504

13. anteisopentadecanoyl-cardiolipin synthase (CLPNSAI15), EC 2.7.8.-
   2 Phosphatidylglycerol (12-methyl-tetradecanoyl, anteiso-C15) ⇌ cardiolipin (12-methyl-tetradecanoyl, anteiso-C15) + Glycerol  (cytosol)
   Genes: Streptococcus_danieliae_NM51_B2_22.RAST.CDS.504

14. anteisoheptadecanoyl-cardiolipin synthase (CLPNSAI17), EC 2.7.8.-
   2 Phosphatidylglycerol (14-methyl-hexadecanoyl, anteiso-C17) ⇌ cardiolipin (14-methyl-hexadecanoyl, anteiso-C17) + Glycerol  (cytosol)
   Genes: Streptococcus_danieliae_NM51_B2_22.RAST.CDS.504

15. isotetradecanoyl-cardiolipin synthase (CLPNSI14), EC 2.7.8.-
   2 Phosphatidylglycerol (12-methyltridecanoyl, iso-C14) ⇌ cardiolipin (12-methyl-tridecanoyl, iso-C14) + Glycerol  (cytosol)
   Genes: Streptococcus_danieliae_NM51_B2_22.RAST.CDS.504

16. isopentadecanoyl-cardiolipin synthase (CLPNSI15), EC 2.7.8.-
   2 Phosphatidylglycerol (13-methyltetradecanoyl, iso-C15) ⇌ cardiolipin (13-methyl-tetradecanoyl, iso-C15) + Glycerol  (cytosol)
   Genes: Streptococcus_danieliae_NM51_B2_22.RAST.CDS.504

17. isohexadecanoyl-cardiolipin synthase (CLPNSI16), EC 2.7.8.-
   2 Phosphatidylglycerol (14-methylpentadecanoyl, iso-C16) ⇌ cardiolipin (14-methyl-pentadecanoyl, iso-C16) + Glycerol  (cytosol)
   Genes: Streptococcus_danieliae_NM51_B2_22.RAST.CDS.504

18. Glycerol Kinase (GLYK), EC 2.7.1.30
   ATP + Glycerol → ADP + Glycerol 3-phosphate + H+  (cytosol)
   Genes: Streptococcus_danieliae_NM51_B2_22.RAST.CDS.1416 or Streptococcus_danieliae_NM51_B2_22.RAST.CDS.1024

19. glycerol-3-phosphate acyltransferase (C12:0) (G3PAT120), EC 2.3.1.15
   Dodecanoyl-ACP (n-C12:0ACP) + Glycerol 3-phosphate → 1-acyl-sn-glycerol 3-phosphate(2-) + acyl carrier protein  (cytosol)
   Genes: Streptococcus_danieliae_NM51_B2_22.RAST.CDS.1453 and Streptococcus_danieliae_NM51_B2_22.RAST.CDS.1065

20. 1-tetradecanoyl-sn-glycerol 3-phosphate O-acyltransferase (n-C12:0) (AGPAT120), EC 2.3.1.51
   1-acyl-sn-glycerol 3-phosphate(2-) + Dodecanoyl-ACP (n-C12:0ACP) → acyl carrier protein + 1,2-didodecanoyl-sn-glycerol 3-phosphate  (cytosol)
   Genes: Streptococcus_danieliae_NM51_B2_22.RAST.CDS.1594

21. CDP-diacylglycerol synthetase (n-C12:0) (DASYN120), EC 2.7.7.41
   CTP + H+ + 1,2-didodecanoyl-sn-glycerol 3-phosphate → CDP-1,2-didodecanoylglycerol + Diphosphate  (cytosol)
   Genes: Streptococcus_danieliae_NM51_B2_22.RAST.CDS.1850

22. Phosphatidylglycerol synthase (n-C12:0) (PGSA120), EC 2.7.8.5
   CDP-1,2-didodecanoylglycerol + Glycerol 3-phosphate → CMP + H+ + Phosphatidylglycerophosphate (didodecanoyl, n-C12:0)  (cytosol)
   Genes: Streptococcus_danieliae_NM51_B2_22.RAST.CDS.823

23. Lysophospholipase L1 (2-acylglycerophosphotidate, n-C12:0) (LPLIPAL1A120), EC 3.1.1.5
   1-acyl-sn-glycerol 3-phosphate(2-) + H2O → laurate + Glycerol 3-phosphate + H+  (cytosol)
   Genes: Streptococcus_danieliae_NM51_B2_22.RAST.CDS.1310

24. glycerol-3-phosphate acyltransferase (C14:0) (G3PAT140), EC 2.3.1.15
   Glycerol 3-phosphate + Myristoyl-ACP (n-C14:0ACP) → 1-tetradecanoyl-sn-glycerol 3-phosphate + acyl carrier protein  (cytosol)
   Genes: Streptococcus_danieliae_NM51_B2_22.RAST.CDS.1065 and Streptococcus_danieliae_NM51_B2_22.RAST.CDS.1453

25. myristoyl-1-acylglycerol-3-phosphate O-acyltransferase (ACOAAGPAT140), EC 2.3.1.51
   1-tetradecanoyl-sn-glycerol 3-phosphate + Tetradecanoyl-CoA (n-C14:0CoA) → CoA + 1,2-ditetradecanoyl-sn-glycerol 3-phosphate  (cytosol)
   Genes: Streptococcus_danieliae_NM51_B2_22.RAST.CDS.1594

26. CDP-diacylglycerol synthetase (n-C14:0) (DASYN140), EC 2.7.7.41
   CTP + H+ + 1,2-ditetradecanoyl-sn-glycerol 3-phosphate → CDP-1,2-ditetradecanoylglycerol + Diphosphate  (cytosol)
   Genes: Streptococcus_danieliae_NM51_B2_22.RAST.CDS.1850

27. Phosphatidylglycerol synthase (n-C14:0) (PGSA140), EC 2.7.8.5
   CDP-1,2-ditetradecanoylglycerol + Glycerol 3-phosphate → CMP + H+ + Phosphatidylglycerophosphate (ditetradecanoyl, n-C14:0)  (cytosol)
   Genes: Streptococcus_danieliae_NM51_B2_22.RAST.CDS.823

28. 1-tetradecanoyl-sn-glycerol 3-phosphate O-acyltransferase (n-C14:0) (AGPAT140), EC 2.3.1.51
   1-tetradecanoyl-sn-glycerol 3-phosphate + Myristoyl-ACP (n-C14:0ACP) → acyl carrier protein + 1,2-ditetradecanoyl-sn-glycerol 3-phosphate  (cytosol)
   Genes: Streptococcus_danieliae_NM51_B2_22.RAST.CDS.1594

29. Lysophospholipase L1 (2-acylglycerophosphotidate, n-C14:0) (LPLIPAL1A140), EC 3.1.1.5
   1-tetradecanoyl-sn-glycerol 3-phosphate + H2O → Glycerol 3-phosphate + H+ + tetradecanoate (n-C14:0)  (cytosol)
   Genes: Streptococcus_danieliae_NM51_B2_22.RAST.CDS.1310

30. glycerol-3-phosphate acyltransferase (C14:1) (G3PAT141), EC 2.3.1.15
   Glycerol 3-phosphate + cis-tetradec-7-enoyl-[acyl-carrier protein] (n-C14:1) → 1-tetradec-7-enoyl-sn-glycerol 3-phosphate + acyl carrier protein  (cytosol)
   Genes: Streptococcus_danieliae_NM51_B2_22.RAST.CDS.1453 and Streptococcus_danieliae_NM51_B2_22.RAST.CDS.1065

31. 1-tetradec-7-enoyl-sn-glycerol 3-phosphate O-acyltransferase (n-C14:1) (AGPAT141), EC 2.3.1.51
   1-tetradec-7-enoyl-sn-glycerol 3-phosphate + cis-tetradec-7-enoyl-[acyl-carrier protein] (n-C14:1) → acyl carrier protein + 1,2-ditetradec-7-enoyl-sn-glycerol 3-phosphate  (cytosol)
   Genes: Streptococcus_danieliae_NM51_B2_22.RAST.CDS.1594

32. CDP-diacylglycerol synthetase (n-C14:1) (DASYN141), EC 2.7.7.41
   CTP + H+ + 1,2-ditetradec-7-enoyl-sn-glycerol 3-phosphate → CDP-1,2-ditetradec-7-enoylglycerol + Diphosphate  (cytosol)
   Genes: Streptococcus_danieliae_NM51_B2_22.RAST.CDS.1850

33. Phosphatidylglycerol synthase (n-C14:1) (PGSA141), EC 2.7.8.5
   CDP-1,2-ditetradec-7-enoylglycerol + Glycerol 3-phosphate → CMP + H+ + Phosphatidylglycerophosphate (ditetradec-7-enoyl, n-C14:1)  (cytosol)
   Genes: Streptococcus_danieliae_NM51_B2_22.RAST.CDS.823

34. Lysophospholipase L1 (2-acylglycerophosphotidate, n-C14:1) (LPLIPAL1A141), EC 3.1.1.5
   1-tetradec-7-enoyl-sn-glycerol 3-phosphate + H2O → Glycerol 3-phosphate + H+ + tetradecenoate (n-C14:1)  (cytosol)
   Genes: Streptococcus_danieliae_NM51_B2_22.RAST.CDS.1310

35. glycerol-3-phosphate acyltransferase (C16:0) (G3PAT160), EC 2.3.1.15
   Glycerol 3-phosphate + Palmitoyl-ACP (n-C16:0ACP) → 1-hexadecanoyl-sn-glycerol 3-phosphate + acyl carrier protein  (cytosol)
   Genes: Streptococcus_danieliae_NM51_B2_22.RAST.CDS.1453 and Streptococcus_danieliae_NM51_B2_22.RAST.CDS.1065

36. palmitoyl-1-acylglycerol-3-phosphate O-acyltransferase (ACOAAGPAT160), EC 2.3.1.51
   1-hexadecanoyl-sn-glycerol 3-phosphate + Palmitoyl-CoA (n-C16:0CoA) → CoA + 1,2-dihexadecanoyl-sn-glycerol 3-phosphate  (cytosol)
   Genes: Streptococcus_danieliae_NM51_B2_22.RAST.CDS.1594

37. CDP-diacylglycerol synthetase (n-C16:0) (DASYN160), EC 2.7.7.41
   CTP + H+ + 1,2-dihexadecanoyl-sn-glycerol 3-phosphate → CDP-1,2-dihexadecanoylglycerol + Diphosphate  (cytosol)
   Genes: Streptococcus_danieliae_NM51_B2_22.RAST.CDS.1850

38. Phosphatidylglycerol synthase (n-C16:0) (PGSA160), EC 2.7.8.5
   CDP-1,2-dihexadecanoylglycerol + Glycerol 3-phosphate → CMP + H+ + Phosphatidylglycerophosphate (dihexadecanoyl, n-C16:0)  (cytosol)
   Genes: Streptococcus_danieliae_NM51_B2_22.RAST.CDS.823

39. 1-hexadecanoyl-sn-glycerol 3-phosphate O-acyltransferase (n-C16:0) (AGPAT160), EC 2.3.1.51
   1-hexadecanoyl-sn-glycerol 3-phosphate + Palmitoyl-ACP (n-C16:0ACP) → acyl carrier protein + 1,2-dihexadecanoyl-sn-glycerol 3-phosphate  (cytosol)
   Genes: Streptococcus_danieliae_NM51_B2_22.RAST.CDS.1594

40. Lysophospholipase L1 (2-acylglycerophosphotidate, n-C16:0) (LPLIPAL1A160), EC 3.1.1.5
   1-hexadecanoyl-sn-glycerol 3-phosphate + H2O → Glycerol 3-phosphate + H+ + Hexadecanoate (n-C16:0)  (cytosol)
   Genes: Streptococcus_danieliae_NM51_B2_22.RAST.CDS.1310

41. glycerol-3-phosphate acyltransferase (C16:1) (G3PAT161), EC 2.3.1.15
   Glycerol 3-phosphate + cis-hexadec-9-enoyl-[acyl-carrier protein] (n-C16:1) → 1-hexadec-9-enoyl-sn-glycerol 3-phosphate + acyl carrier protein  (cytosol)
   Genes: Streptococcus_danieliae_NM51_B2_22.RAST.CDS.1453 and Streptococcus_danieliae_NM51_B2_22.RAST.CDS.1065

42. 1-hexadec-7-enoyl-sn-glycerol 3-phosphate O-acyltransferase (n-C16:1) (AGPAT161), EC 2.3.1.51
   1-hexadec-9-enoyl-sn-glycerol 3-phosphate + cis-hexadec-9-enoyl-[acyl-carrier protein] (n-C16:1) → acyl carrier protein + 1,2-dihexadec-9-enoyl-sn-glycerol 3-phosphate  (cytosol)
   Genes: Streptococcus_danieliae_NM51_B2_22.RAST.CDS.1594

43. CDP-diacylglycerol synthetase (n-C16:1) (DASYN161), EC 2.7.7.41
   CTP + H+ + 1,2-dihexadec-9-enoyl-sn-glycerol 3-phosphate → CDP-1,2-dihexadec-9-enoylglycerol + Diphosphate  (cytosol)
   Genes: Streptococcus_danieliae_NM51_B2_22.RAST.CDS.1850

44. Phosphatidylglycerol synthase (n-C16:1) (PGSA161), EC 2.7.8.5
   CDP-1,2-dihexadec-9-enoylglycerol + Glycerol 3-phosphate → CMP + H+ + Phosphatidylglycerophosphate (dihexadec-9-enoyl, n-C16:1)  (cytosol)
   Genes: Streptococcus_danieliae_NM51_B2_22.RAST.CDS.823

45. Lysophospholipase L1 (2-acylglycerophosphotidate, n-C16:1) (LPLIPAL1A161), EC 3.1.1.5
   1-hexadec-9-enoyl-sn-glycerol 3-phosphate + H2O → Glycerol 3-phosphate + H+ + Hexadecenoate (n-C16:1)  (cytosol)
   Genes: Streptococcus_danieliae_NM51_B2_22.RAST.CDS.1310

46. glycerol-3-phosphate acyltransferase (C18:0) (G3PAT180), EC 2.3.1.15
   Glycerol 3-phosphate + Octadecanoyl-ACP (n-C18:0ACP) → 1-octadecanoyl-sn-glycerol 3-phosphate + acyl carrier protein  (cytosol)
   Genes: Streptococcus_danieliae_NM51_B2_22.RAST.CDS.1065 and Streptococcus_danieliae_NM51_B2_22.RAST.CDS.1453

47. stearoyl-1-acylglycerol-3-phosphate O-acyltransferase (ACOAAGPAT180), EC 2.3.1.51
   1-octadecanoyl-sn-glycerol 3-phosphate + Stearoyl-CoA (n-C18:0CoA) → CoA + 1,2-dioctadecanoyl-sn-glycerol 3-phosphate  (cytosol)
   Genes: Streptococcus_danieliae_NM51_B2_22.RAST.CDS.1594

48. CDP-diacylglycerol synthetase (n-C18:0) (DASYN180), EC 2.7.7.41
   CTP + H+ + 1,2-dioctadecanoyl-sn-glycerol 3-phosphate → CDP-1,2-dioctadecanoylglycerol + Diphosphate  (cytosol)
   Genes: Streptococcus_danieliae_NM51_B2_22.RAST.CDS.1850

49. Phosphatidylglycerol synthase (n-C18:0) (PGSA180), EC 2.7.8.5
   CDP-1,2-dioctadecanoylglycerol + Glycerol 3-phosphate → CMP + H+ + Phosphatidylglycerophosphate (dioctadecanoyl, n-C18:0)  (cytosol)
   Genes: Streptococcus_danieliae_NM51_B2_22.RAST.CDS.823

50. phosphatidylglycerol phosphate phosphatase (n-C18:0) (PGPP180), EC 3.1.3.27
   H2O + Phosphatidylglycerophosphate (dioctadecanoyl, n-C18:0) → Phosphatidylglycerol (dioctadecanoyl, n-C18:0) + phosphate  (cytosol)

51. Phosphatidylserine syntase (n-C18:0) (PSSA180), EC 2.7.8.8
   CDP-1,2-dioctadecanoylglycerol + L-serine → CMP + H+ + phosphatidylserine (dioctadecanoyl, n-C18:0)  (cytosol)

52. Phosphatidylserine decarboxylase (n-C18:0) (PSD180), EC 4.1.1.65
   H+ + phosphatidylserine (dioctadecanoyl, n-C18:0) → CO2 + phosphatidylethanolamine (dioctadecanoyl, n-C18:0)  (cytosol)

53. Phosphatidate phosphatase (n-C18:0) (PAPA180), EC 3.1.3.4
   H2O + 1,2-dioctadecanoyl-sn-glycerol 3-phosphate → 1,2-Diacyl-sn-glycerol (dioctadecanoyl, n-C18:0) + phosphate  (cytosol)

54. diacylglycerol kinase (n-C18:0) (DAGK180), EC 2.7.1.107
   1,2-Diacyl-sn-glycerol (dioctadecanoyl, n-C18:0) + ATP → ADP + H+ + 1,2-dioctadecanoyl-sn-glycerol 3-phosphate  (cytosol)
   Genes: Streptococcus_danieliae_NM51_B2_22.RAST.CDS.1660

55. 1-octadecanoyl-sn-glycerol 3-phosphate O-acyltransferase (n-C18:0) (AGPAT180), EC 2.3.1.51
   1-octadecanoyl-sn-glycerol 3-phosphate + Octadecanoyl-ACP (n-C18:0ACP) → acyl carrier protein + 1,2-dioctadecanoyl-sn-glycerol 3-phosphate  (cytosol)
   Genes: Streptococcus_danieliae_NM51_B2_22.RAST.CDS.1594

56. Lysophospholipase L1 (2-acylglycerophosphotidate, n-C18:0) (LPLIPAL1A180), EC 3.1.1.5
   1-octadecanoyl-sn-glycerol 3-phosphate + H2O → Glycerol 3-phosphate + H+ + octadecanoate (n-C18:0)  (cytosol)
   Genes: Streptococcus_danieliae_NM51_B2_22.RAST.CDS.1310

57. glycerol-3-phosphate acyltransferase (C18:1) (G3PAT181), EC 2.3.1.15
   Glycerol 3-phosphate + cis-octadec-11-enoyl-[acyl-carrier protein] (n-C18:1) → 1-octadec-11-enoyl-sn-glycerol 3-phosphate + acyl carrier protein  (cytosol)
   Genes: Streptococcus_danieliae_NM51_B2_22.RAST.CDS.1065 and Streptococcus_danieliae_NM51_B2_22.RAST.CDS.1453

58. 1-octadec-7-enoyl-sn-glycerol 3-phosphate O-acyltransferase (n-C18:1) (AGPAT181), EC 2.3.1.51
   1-octadec-11-enoyl-sn-glycerol 3-phosphate + cis-octadec-11-enoyl-[acyl-carrier protein] (n-C18:1) → acyl carrier protein + 1,2-dioctadec-11-enoyl-sn-glycerol 3-phosphate  (cytosol)
   Genes: Streptococcus_danieliae_NM51_B2_22.RAST.CDS.1594

59. CDP-diacylglycerol synthetase (n-C18:1) (DASYN181), EC 2.7.7.41
   CTP + H+ + 1,2-dioctadec-11-enoyl-sn-glycerol 3-phosphate → CDP-1,2-dioctadec-11-enoylglycerol + Diphosphate  (cytosol)
   Genes: Streptococcus_danieliae_NM51_B2_22.RAST.CDS.1850

60. Phosphatidylglycerol synthase (n-C18:1) (PGSA181), EC 2.7.8.5
   CDP-1,2-dioctadec-11-enoylglycerol + Glycerol 3-phosphate → CMP + H+ + Phosphatidylglycerophosphate (dioctadec-11-enoyl, n-C18:1)  (cytosol)
   Genes: Streptococcus_danieliae_NM51_B2_22.RAST.CDS.823

61. Lysophospholipase L1 (2-acylglycerophosphotidate, n-C18:1) (LPLIPAL1A181), EC 3.1.1.5
   1-octadec-11-enoyl-sn-glycerol 3-phosphate + H2O → Glycerol 3-phosphate + H+ + octadecenoate (n-C18:1)  (cytosol)
   Genes: Streptococcus_danieliae_NM51_B2_22.RAST.CDS.1310

62. anteisopentadecanoyl-glycerol-3-phosphate O-acyltransferase (G3PATAI15), EC 2.3.1.15
   fa4coa,Anteiso-C15:0 CoA Anteisopentadecanoyl-CoA + Glycerol 3-phosphate + H+ → 1-anteisopentadecanoyl-sn-glycerol 3-phosphate (12-methyl-tetradecanoyl, anteiso-C15) + CoA  (cytosol)
   Genes: Streptococcus_danieliae_NM51_B2_22.RAST.CDS.1453 and Streptococcus_danieliae_NM51_B2_22.RAST.CDS.1065

63. anteisopentadecanoyl-1-acylglycerol-3-phosphate O-acyltransferase (ACOAAGPATAI15), EC 2.3.1.51
   1-anteisopentadecanoyl-sn-glycerol 3-phosphate (12-methyl-tetradecanoyl, anteiso-C15) + fa4coa,Anteiso-C15:0 CoA Anteisopentadecanoyl-CoA → CoA + H+ + 1,2-dianteisopentadecanoyl-sn-glycerol 3-phosphate (12-methyl-tetradecanoyl, anteiso-C15)  (cytosol)
   Genes: Streptococcus_danieliae_NM51_B2_22.RAST.CDS.1594

64. anteisopentadecanoyl-phosphatidate cytidylyltransferase (DASYNAI15), EC 2.7.7.41
   CTP + H+ + 1,2-dianteisopentadecanoyl-sn-glycerol 3-phosphate (12-methyl-tetradecanoyl, anteiso-C15) → CDP-1,2-dianteisopentadecanoylglycerol (12-methyl-tetradecanoyl, anteiso-C15) + Diphosphate  (cytosol)
   Genes: Streptococcus_danieliae_NM51_B2_22.RAST.CDS.1850

65. anteisopentadecanoyl-CDPdiacylglycerolsn-glycerol-3-phosphate 3-phosphatidyltransferase (PGSAAI15), EC 2.7.8.5
   CDP-1,2-dianteisopentadecanoylglycerol (12-methyl-tetradecanoyl, anteiso-C15) + Glycerol 3-phosphate → CMP + H+ + Phosphatidylglycerophosphate (12-methyl-tetradecanoyl, anteiso-C15)  (cytosol)
   Genes: Streptococcus_danieliae_NM51_B2_22.RAST.CDS.823

66. anteisoheptadecanoyl-glycerol-3-phosphate O-acyltransferase (G3PATAI17), EC 2.3.1.15
   fa12coa,Anteiso-C17:0 CoA Anteisoheptadecanoyl-CoA + Glycerol 3-phosphate → 1-anteisoheptadecanoyl-sn-glycerol 3-phosphate (14-methyl-hexadecanoyl, anteiso-C17) + CoA  (cytosol)
   Genes: Streptococcus_danieliae_NM51_B2_22.RAST.CDS.1453 and Streptococcus_danieliae_NM51_B2_22.RAST.CDS.1065

67. anteisoheptadecanoyl-1-acylglycerol-3-phosphate O-acyltransferase (ACOAAGPATAI17), EC 2.3.1.51
   1-anteisoheptadecanoyl-sn-glycerol 3-phosphate (14-methyl-hexadecanoyl, anteiso-C17) + fa12coa,Anteiso-C17:0 CoA Anteisoheptadecanoyl-CoA → CoA + 1,2-dianteisoheptadecanoyl-sn-glycerol 3-phosphate (14-methyl-hexadecanoyl, anteiso-C17)  (cytosol)
   Genes: Streptococcus_danieliae_NM51_B2_22.RAST.CDS.1594

68. anteisoheptadecanoyl-phosphatidate cytidylyltransferase (DASYNAI17), EC 2.7.7.41
   CTP + H+ + 1,2-dianteisoheptadecanoyl-sn-glycerol 3-phosphate (14-methyl-hexadecanoyl, anteiso-C17) → CDP-1,2-dianteisoheptadecanoylglycerol (14-methyl-hexadecanoyl, anteiso-C17) + Diphosphate  (cytosol)
   Genes: Streptococcus_danieliae_NM51_B2_22.RAST.CDS.1850

69. anteisoheptadecanoyl-CDPdiacylglycerolsn-glycerol-3-phosphate 3-phosphatidyltransferase (PGSAAI17), EC 2.7.8.5
   CDP-1,2-dianteisoheptadecanoylglycerol (14-methyl-hexadecanoyl, anteiso-C17) + Glycerol 3-phosphate → CMP + H+ + Phosphatidylglycerophosphate (14-methyl-hexadecanoyl, anteiso-C17)  (cytosol)
   Genes: Streptococcus_danieliae_NM51_B2_22.RAST.CDS.823

70. anteisoheptadecanoyl-Phosphatidylglycerophosphate phosphohydrolase (PGPPAI17), EC 3.1.3.27
   H2O + Phosphatidylglycerophosphate (14-methyl-hexadecanoyl, anteiso-C17) → Phosphatidylglycerol (14-methyl-hexadecanoyl, anteiso-C17) + phosphate  (cytosol)

71. anteisoheptadecanoyl-CDPdiacylglycerol-serine O-phosphatidyltransferase (PSSAAI17), EC 2.7.8.8
   CDP-1,2-dianteisoheptadecanoylglycerol (14-methyl-hexadecanoyl, anteiso-C17) + L-serine → CMP + H+ + Phosphatidylserine (14-methyl-hexadecanoyl, anteiso-C17)  (cytosol)

72. anteisoheptadecanoyl-phosphatidylserine decarboxylase (PSDAI17), EC 4.1.1.65
   H+ + Phosphatidylserine (14-methyl-hexadecanoyl, anteiso-C17) → CO2 + Phosphatidylethanolamine (14-methyl-hexadecanoyl, anteiso-C17)  (cytosol)

73. anteisoheptadecanoyl-phosphatidic acid phosphatase (PAAI17P), EC 3.1.3.4
   H2O + 1,2-dianteisoheptadecanoyl-sn-glycerol 3-phosphate (14-methyl-hexadecanoyl, anteiso-C17) → 1,2-Dianteisoheptadecanoyl-sn-glycerol + phosphate  (cytosol)